Tricarboxylic acid cycle in Anoxybacillus thermarum

Class: Carbohydrate metabolism. Proteins placed by automatic annotation (unreviewed entries).

Sub-pathway: oxaloacetate from (S)-malate (quinone route)
Step 1 of 1: malate dehydrogenase (quinone) (EC 1.1.5.4). Genes: mqo (LH47_01693, A0A0D0RXY0)
  (S)-malate + a quinone = a quinol + oxaloacetate [RHEA:46012]

Sub-pathway: isocitrate from oxaloacetate
Step 1 of 2: citrate synthase (unknown stereospecificity) (EC 2.3.3.16); citrate (Si)-synthase (EC 2.3.3.1). Genes: LH47_01105 (A0A0D0RT81)
  oxaloacetate + acetyl-CoA + H2O = citrate + CoA + H(+) [RHEA:16845]
Step 2 of 2: aconitate hydratase (EC 4.2.1.3). Genes: LH47_01437 (A0A0D0Q953)
  citrate = D-threo-isocitrate [RHEA:10336]

Sub-pathway: succinate from succinyl-CoA (ligase route)
Step 1 of 1: succinate--CoA ligase (ADP-forming) (EC 6.2.1.5); succinate--CoA ligase (GDP-forming) (EC 6.2.1.4). Genes: sucC (LH47_00682, A0A0D0RUJ9), sucD (LH47_00681, A0A0D0S2R9)
  succinate + ATP + CoA = succinyl-CoA + ADP + phosphate [RHEA:17661]
  GTP + succinate + CoA = succinyl-CoA + GDP + phosphate [RHEA:22120]
